1,4-dihydroxy-2-naphthoate biosynthesis in Geosporobacter ferrireducens

Class: Quinol/quinone metabolism. Proteins placed by automatic annotation (unreviewed entries).

Sub-pathway: 1,4-dihydroxy-2-naphthoate from chorismate
Step 4 of 7: o-succinylbenzoate synthase (EC 4.2.1.113). Genes: menC (Gferi_22525, A0A1D8GMB1)
  (1R,6R)-6-hydroxy-2-succinyl-cyclohexa-2,4-diene-1-carboxylate = 2-succinylbenzoate + H2O [RHEA:10196]

Not placed at a step:
Other members. Genes: Gferi_22530 (A0A1D8GME6)
